# nucleotide metabolism > salvage

Organism: Chlamydomonas reinhardtii
Source: MapMan bin assignment (MapMan 3, JGI v5.5)

Genes assigned to this bin (1):
- CHLRE_02g095350v5 (uncharacterized protein)

Further genes annotated to more specific terms (18):
CHLRE_02g101000v5, CHLRE_02g106500v5, CHLRE_03g184400v5, CHLRE_03g192600v5, CHLRE_03g204601v5, CHLRE_06g285200v5, CHLRE_08g358900v5, CHLRE_08g366050v5, CHLRE_08g367800v5, CHLRE_11g467777v5, CHLRE_11g467778v5, CHLRE_12g551800v5, CHLRE_13g573800v5, CHLRE_13g582201v5, CHLRE_13g590300v5, CHLRE_16g681850v5, CHLRE_17g704850v5, CHLRE_17g708100v5

Identifier: 23.3
Parent bin: nucleotide metabolism
Child terms with annotated genes: nucleotide metabolism > salvage > NUDIX hydrolases (7); nucleotide metabolism > salvage > phosphoribosyltransferases (7); nucleotide metabolism > salvage > nucleoside kinases (4)
